Vesicle trafficking > post-Golgi trafficking > target membrane fusion > membrane fusion complexes > Qc-type SNARE components > SYP6-group component
Daucus carota, MapMan bin assignment (PLAZA 5.0)

Identifier: 22.3.5.1.4.2
Parent bin: Vesicle trafficking > post-Golgi trafficking > target membrane fusion > membrane fusion complexes > Qc-type SNARE components

Genes assigned to this bin (2):
- DCAR_012946
- DCAR_019273
